Lanosterol biosynthesis in Sphaerobolus stellatus SS14

Class: Terpene metabolism. Proteins placed by automatic annotation (unreviewed entries).

Sub-pathway: lanosterol from farnesyl diphosphate
Step 1 of 3: squalene synthase (EC 2.5.1.21). Genes: M422DRAFT_35788 (A0A0C9UCR8)
  2 (2E,6E)-farnesyl diphosphate + NADPH + H(+) = squalene + 2 diphosphate + NADP(+) [RHEA:32295]
  2 (2E,6E)-farnesyl diphosphate + NADH + H(+) = squalene + 2 diphosphate + NAD(+) [RHEA:32299]
Step 2 of 3: squalene monooxygenase (EC 1.14.14.17). Genes: M422DRAFT_37583 (A0A0C9UFT7)
  squalene + reduced [NADPH--hemoprotein reductase] + O2 = (S)-2,3-epoxysqualene + oxidized [NADPH--hemoprotein reductase] + H2O + H(+) [RHEA:25282]
